Organism: Spathaspora passalidarum NRRL Y-27907. Proteins placed by automatic annotation (unreviewed entries).

Sub-pathway: 5-aminolevulinate from glycine
Step 1 of 1: 5-aminolevulinate synthase (EC 2.3.1.37). Genes: HEM1 (SPAPADRAFT_59870, G3AIH1)
  succinyl-CoA + glycine + H(+) = 5-aminolevulinate + CO2 + CoA [RHEA:12921]

Sub-pathway: coproporphyrinogen-III from 5-aminolevulinate
Step 1 of 4: porphobilinogen synthase (EC 4.2.1.24). Genes: SPAPADRAFT_60819 (G3AMM4)
  2 5-aminolevulinate = porphobilinogen + 2 H2O + H(+) [RHEA:24064]
Step 4 of 4: uroporphyrinogen decarboxylase (EC 4.1.1.37). Genes: SPAPADRAFT_149827 (G3ALW2)
  uroporphyrinogen III + 4 H(+) = coproporphyrinogen III + 4 CO2 [RHEA:19865]
  uroporphyrinogen I + 4 H(+) = coproporphyrinogen I + 4 CO2 [RHEA:31239]

Sub-pathway: protoporphyrin-IX from protoporphyrinogen-IX
Step 1 of 1: protoporphyrinogen oxidase (EC 1.3.3.4). Genes: SPAPADRAFT_55778 (G3APW7)
  protoporphyrinogen IX + 3 O2 = protoporphyrin IX + 3 H2O2 [RHEA:25576]

Not placed at a step:
Other members. Genes: SPAPADRAFT_60084 (G3AM25), SPAPADRAFT_61910 (G3ARS0)

Pathway: protoporphyrin-IX biosynthesis (porphyrin-containing compound metabolism) in Spathaspora passalidarum NRRL Y-27907.
